Tetrahydrofolate biosynthesis in Cytobacillus oceanisediminis

Class: Cofactor biosynthesis. Proteins placed by automatic annotation (unreviewed entries).

Sub-pathway: 2-amino-4-hydroxy-6-hydroxymethyl-7,8-dihydropteridine diphosphate from 7,8-dihydroneopterin triphosphate
Step 3 of 4: dihydroneopterin aldolase (EC 4.1.2.25). Genes: IQ19_05076 (A0A562J8E8)
  7,8-dihydroneopterin = 6-hydroxymethyl-7,8-dihydropterin + glycolaldehyde [RHEA:10540]
Step 4 of 4: 2-amino-4-hydroxy-6-hydroxymethyldihydropteridine diphosphokinase (EC 2.7.6.3). Genes: IQ19_05077 (A0A562J7M4)
  6-hydroxymethyl-7,8-dihydropterin + ATP = (7,8-dihydropterin-6-yl)methyl diphosphate + AMP + H(+) [RHEA:11412]

Sub-pathway: 7,8-dihydrofolate from 2-amino-4-hydroxy-6-hydroxymethyl-7,8-dihydropteridine diphosphate and 4-aminobenzoate
Step 1 of 2: dihydropteroate synthase (EC 2.5.1.15). Genes: IQ19_05075 (A0A562J8C7)
  (7,8-dihydropterin-6-yl)methyl diphosphate + 4-aminobenzoate = 7,8-dihydropteroate + diphosphate [RHEA:19949]

Sub-pathway: 5,6,7,8-tetrahydrofolate from 7,8-dihydrofolate
Step 1 of 1: dihydrofolate reductase (EC 1.5.1.3). Genes: IQ19_01671 (A0A562K1C9)
  (6S)-5,6,7,8-tetrahydrofolate + NADP(+) = 7,8-dihydrofolate + NADPH + H(+) [RHEA:15009]
